Organism: Stackebrandtia albiflava. Proteins placed by automatic annotation (unreviewed entries).

Sub-pathway: 1-deoxy-D-xylulose 5-phosphate from D-glyceraldehyde 3-phosphate and pyruvate
Step 1 of 1: 1-deoxy-D-xylulose-5-phosphate synthase (EC 2.2.1.7). Genes: dxs (LX16_0904, A0A562VBE3)
  D-glyceraldehyde 3-phosphate + pyruvate + H(+) = 1-deoxy-D-xylulose 5-phosphate + CO2 [RHEA:12605]

Pathway: 1-deoxy-D-xylulose 5-phosphate biosynthesis (metabolic intermediate biosynthesis) in Stackebrandtia albiflava.
